alpha-Linolenic acid metabolism - Arthrobacter gengyunqii
KEGG pathway ageg00592
Organism: Arthrobacter gengyunqii (Prokaryotes > Bacteria > Actinomycetota > Arthrobacter)
Genes are placed on KEGG's reference pathway by orthology. The organism may not use every step.
Class: Metabolism > Lipid metabolism

[Reactions]
- OPC8-CoA => trans-2-Enoyl-OPC8-CoA. OPC8-CoA + FAD <=> trans-2-Enoyl-OPC8-CoA + FADH2 (R07888, EC 1.3.3.6). Catalysed by acyl-CoA oxidase: MUG94_08855.
- 3-Oxo-OPC8-CoA => OPC6-CoA. OPC6-CoA + Acetyl-CoA <=> CoA + 3-Oxo-OPC8-CoA (R07891, EC 2.3.1.16). Catalysed by acetyl-CoA acyltransferase: MUG94_06985, MUG94_07115.
- OPC6-CoA => trans-2-Enoyl-OPC6-CoA. OPC6-CoA + FAD <=> trans-2-Enoyl-OPC6-CoA + FADH2 (R07892, EC 1.3.3.6). Catalysed by acyl-CoA oxidase: MUG94_08855.
- 3-Oxo-OPC6-CoA => OPC4-CoA. OPC4-CoA + Acetyl-CoA <=> CoA + 3-Oxo-OPC6-CoA (R07895, EC 2.3.1.16). Catalysed by acetyl-CoA acyltransferase: MUG94_06985, MUG94_07115.
- OPC4-CoA => trans-2-Enoyl-OPC4-CoA. OPC4-CoA + FAD <=> trans-2-Enoyl-OPC4-CoA + FADH2 (R07896, EC 1.3.3.6). Catalysed by acyl-CoA oxidase: MUG94_08855.
- 3-Oxo-OPC4-CoA => (+)-7-Isojasmonic acid CoA. (+)-7-Isojasmonic acid CoA + Acetyl-CoA <=> CoA + 3-Oxo-OPC4-CoA (R07899, EC 2.3.1.16). Catalysed by acetyl-CoA acyltransferase: MUG94_06985, MUG94_07115.
